Chorismate biosynthesis in Metarhizium rileyi

Class: Metabolic intermediate biosynthesis. Proteins placed by automatic annotation (unreviewed entries).

Sub-pathway: chorismate from D-erythrose 4-phosphate and phosphoenolpyruvate
Step 1 of 7: 3-deoxy-7-phosphoheptulonate synthase (EC 2.5.1.54). Genes: NOR_08672 (A0A166VVZ5)
  D-erythrose 4-phosphate + phosphoenolpyruvate + H2O = 7-phospho-2-dehydro-3-deoxy-D-arabino-heptonate + phosphate [RHEA:14717]
Step 6 of 7: 3-phosphoshikimate 1-carboxyvinyltransferase (EC 2.5.1.19); 3-dehydroquinate synthase (EC 4.2.3.4); 3-dehydroquinate dehydratase (EC 4.2.1.10); shikimate dehydrogenase (NADP(+)) (EC 1.1.1.25); shikimate kinase (EC 2.7.1.71). Genes: NOR_04094 (A0A167ET84)
  3-phosphoshikimate + phosphoenolpyruvate = 5-O-(1-carboxyvinyl)-3-phosphoshikimate + phosphate [RHEA:21256]
  7-phospho-2-dehydro-3-deoxy-D-arabino-heptonate = 3-dehydroquinate + phosphate [RHEA:21968]
  3-dehydroquinate = 3-dehydroshikimate + H2O [RHEA:21096]
  shikimate + NADP(+) = 3-dehydroshikimate + NADPH + H(+) [RHEA:17737]
  shikimate + ATP = 3-phosphoshikimate + ADP + H(+) [RHEA:13121]

Not placed at a step:
Other members. Genes: NOR_08629 (A0A166VYZ7)
